Carbon fixation pathways in prokaryotes - Lacticaseibacillus casei 12A
KEGG pathway lcx00720
Organism: Lacticaseibacillus casei 12A (Prokaryotes > Bacteria > Bacilli > Lacticaseibacillus)
Genes are placed on KEGG's reference pathway by orthology. The organism may not use every step.
Class: Metabolism > Energy metabolism

Carbon fixation is an important pathway for autotrophs living in various environments. Plants and cyanobacteria fix CO2 as organic compounds using solar energy mainly by the reductive pentose phosphate cycle (also called Calvin cycle, Calvin-Benson cycle, or Calvin-Benson-Bassham cycle). There are, at least, five additional carbon fixation pathways known to exist in autotrophic bacteria and archaea, which differ in reducing compounds, energy source, and oxygen sensitivity of enzymes. (i) The reductive citric acid cycle (Arnon-Buchanan cycle) is found in microaerophiles and anaerobes, such as green sulfur bacteria. In one complete turn of this cycle, four molecules of CO2 are fixed by the enzymes that are sensitive to oxygen, resulting in the production of one molecule of oxaloacetate, which is itself an intermediate of the cycle. (ii) The reductive acetyl-CoA pathway (Wood-Ljungdahl pathway) is found in strictly anaerobic bacteria and archaea (Proteobacteria, Planctomycetes, Spirochaetes, and Euryarchaeota), some of which are methane-forming. A bifunctional enzyme, carbon monoxide dehydrogenase/acetyl-CoA synthase, catalyzes the reactions from CO2 to CO and from CO2 to a methyl group, and then to generate acetyl-CoA. (iii) The 3-hydroxypropionate bicycle is found in some green non-sulphur bacteria of the family Chloroflexaceae. In one complete turn of this bicycle, three molecules of bicarbonate are converted into one molecule of pyruvate. In addition, this bicycle provides the secondary benefit of useful intermediates for biosynthesis: acetyl-CoA, glyoxylate, and succinyl-CoA. (iv) The hydroxypropionate-hydroxybutyrate cycle is found in aerobic Crenarchaeota, Acidianus, Metallosphaera, and Sulfolobales. Some of the intermediates and the carboxylation reactions are the same as in the 3-hydroxypropionate bicycle. One complete turn of this cycle generates two molecules of acetyl-CoA, one of which is reutilized in the the cycle and the other is removed for cell material biosynthesis. (v) The dicarboxylate-hydroxybutyrate cycle was named after its intermediates: succinate (a kind of dicarboxylate) and hydroxybutyrate. This cycle has been found only in Ignicoccus hospitals, a strictly anaerobic hyperthermophilic archaea. Recent genome study suggests that this cycle may exist in Desulfurococcales (to which Ignicoccus belongs) and Thermoproteales (a taxon close to the origin of archaea). The first half of the cycle, from acetyl-CoA to succinate-CoA, corresponds to the reductive citric acid cycle and the latter half of the cycle, from succinate-CoA to two molecules of acetyl-CoA, corresponds to the hydroxypropionate-hydroxybutyrate cycle.

Phosphate acetyltransferase-acetate kinase pathway, acetyl-CoA => acetate (module M00579, complete in this genome):
1. Acetyl-CoA <=> Acetyl phosphate. Acetyl-CoA + Orthophosphate <=> CoA + Acetyl phosphate (R00230, EC 2.3.1.8). Catalysed by phosphate acetyltransferase: LCA12A_2287.
2. Acetyl phosphate <=> Acetate. ATP + Acetate <=> ADP + Acetyl phosphate (R00315, EC 2.7.2.1). Catalysed by acetate kinase: LCA12A_1106, LCA12A_0708.

Further reactions:
  Acetyl-CoA => Malonyl-CoA. ATP + Acetyl-CoA + HCO3- <=> ADP + Orthophosphate + Malonyl-CoA (R00742, EC 6.4.1.2). Catalysed by acetyl-CoA carboxylase, biotin carboxylase subunit: LCA12A_2665; acetyl-CoA carboxylase carboxyl transferase subunit alpha: LCA12A_2663; acetyl-CoA carboxylase carboxyl transferase subunit beta: LCA12A_2664; acetyl-CoA carboxylase biotin carboxyl carrier protein: LCA12A_2667.
  Fumarate <=> (S)-Malate. (S)-Malate <=> Fumarate + H2O (R01082, EC 4.2.1.2). Catalysed by fumarate hydratase, class II: LCA12A_1911.
  Acetoacetyl-CoA => Acetyl-CoA. 2 Acetyl-CoA <=> CoA + Acetoacetyl-CoA (R00238, EC 2.3.1.9). Catalysed by acetyl-CoA C-acetyltransferase: LCA12A_0115.
  Pyruvate => Phosphoenolpyruvate. ATP + Pyruvate + Orthophosphate <=> AMP + Phosphoenolpyruvate + Diphosphate (R00206, EC 2.7.9.1). Catalysed by pyruvate, orthophosphate dikinase: LCA12A_1858.
  Pyruvate => Oxaloacetate. ATP + Pyruvate + HCO3- <=> ADP + Orthophosphate + Oxaloacetate (R00344, EC 6.4.1.1). Catalysed by pyruvate carboxylase: LCA12A_1516.
  Formate + Tetrahydrofolate => 10-Formyltetrahydrofolate. Tetrahydrofolate + Formate + ATP <=> ADP + Orthophosphate + 10-Formyltetrahydrofolate (R00943, EC 6.3.4.3). Catalysed by formate--tetrahydrofolate ligase: LCA12A_1654.
  10-Formyltetrahydrofolate => 5,10-Methenyltetrahydrofolate. 5,10-Methenyltetrahydrofolate + H2O <=> 10-Formyltetrahydrofolate + H+ (R01655, EC 3.5.4.9). Catalysed by methylenetetrahydrofolate dehydrogenase (NADP+) / methenyltetrahydrofolate cyclohydrolase: LCA12A_1243.
  5,10-Methenyltetrahydrofolate => 5,10-Methylenetetrahydrofolate. 5,10-Methylenetetrahydrofolate + NADP+ <=> 5,10-Methenyltetrahydrofolate + NADPH (R01220, EC 1.5.1.5). Catalysed by methylenetetrahydrofolate dehydrogenase (NADP+) / methenyltetrahydrofolate cyclohydrolase: LCA12A_1243.
  5,10-Methylenetetrahydrofolate => 5-Methyltetrahydrofolate. 5-Methyltetrahydrofolate + NAD+ <=> 5,10-Methylenetetrahydrofolate + NADH + H+ (R07168, EC 1.5.1.54). Catalysed by methylenetetrahydrofolate reductase (NADH): LCA12A_2621.

Modules complete in this genome:
  Phosphate acetyltransferase-acetate kinase pathway, acetyl-CoA => acetate (M00579)
